Organism: Pelobacter propionicus DSM 2379. Proteins placed by automatic annotation (unreviewed entries).

Other members. Genes: Ppro_3404 (A1AUH6)

Pathway: UDP-alpha-D-xylose biosynthesis (nucleotide-sugar biosynthesis) in Pelobacter propionicus DSM 2379.
